Organism: Homo sapiens

Components:
1. AREG (Amphiregulin, UniProt P15514)
2. L1CAM (Neural cell adhesion molecule L1, UniProt P32004)
3. IL6ST (Interleukin-6 receptor subunit beta, UniProt P40189)
4. MCAM (Cell surface glycoprotein MUC18, UniProt P43121)
5. JAG1 (Protein jagged-1, UniProt P78504)
6. CNTN1 (Contactin-1, UniProt Q12860)
7. TPBG (Trophoblast glycoprotein, UniProt Q13641)
8. MEST (Mesoderm-specific transcript homolog protein, UniProt Q5EB52)
9. SNED1 (Sushi, nidogen and EGF-like domain-containing protein 1, UniProt Q8TER0)
10. CD101 (Immunoglobulin superfamily member 2, UniProt Q93033)
11. IGSF9 (Protein turtle homolog A, UniProt Q9P2J2)
12. CTSZ (Cathepsin Z, UniProt Q9UBR2)

hu.MAP: huMAP3_11857.1
Evidence: machine learning method evidence used in automatic assertion (ECO:0008004)

Complex: Predicted complex AREG-CD101-CNTN1-CTSZ and others
Complex Portal accession: CPX-15452